Organism: Pseudomonas putida KT2440. Proteins placed by automatic annotation (unreviewed entries).

Sub-pathway: AMP from IMP
Step 2 of 2: adenylosuccinate lyase (EC 4.3.2.2). Genes: purB (PP_4016, Q88FR7)
  (2S)-2-[5-amino-1-(5-phospho-beta-D-ribosyl)imidazole-4-carboxamido]succinate = 5-amino-1-(5-phospho-beta-D-ribosyl)imidazole-4-carboxamide + fumarate [RHEA:23920]
  N(6)-(1,2-dicarboxyethyl)-AMP = fumarate + AMP [RHEA:16853]

Pathway: AMP biosynthesis via de novo pathway (purine metabolism) in Pseudomonas putida KT2440.
